A KEGG organism pathway
Organism: Labeo rohita (rohu) (Eukaryotes > Animals > Fishes > Cypriniformes)
Derived from the reference map by orthology, which does not show that the pathway is active here.

## Genes
  dhfr (127164721): dihydrofolate reductase [K00287; EC 1.5.1.3]
  zgc:153031 (127181194): zgc:153031 isoform X1 [K00287; EC 1.5.1.3]
  mthfd1b (127179870): C-1-tetrahydrofolate synthase, cytoplasmic [K00288; EC 1.5.1.5, 3.5.4.9, 6.3.4.3]
  mthfd1a (127183287): C-1-tetrahydrofolate synthase, cytoplasmic [K00288; EC 1.5.1.5, 3.5.4.9, 6.3.4.3]
  bhmt (127162125): betaine-homocysteine S-methyltransferase [K00544; EC 2.1.1.5]
  zgc:172121 (127166692): homocysteine S-methyltransferase [K00547; EC 2.1.1.10]
  mtr (127174366): 5-methyltetrahydrofolate--homocysteine methyltransferase [K00548; EC 2.1.1.13]
  tyms (127169014): thymidylate synthase [K00560; EC 2.1.1.45]
  shmt1 (127163355): serine hydroxymethyltransferase, cytosolic isoform X1 [K00600; EC 2.1.2.1]
  shmt2 (127166918): serine hydroxymethyltransferase, mitochondrial isoform X1 [K00600; EC 2.1.2.1]
  fpgs (127152803): folylpolyglutamate synthase, mitochondrial isoform X1 [K01930; EC 6.3.2.17]
  mthfs (127167983): 5-formyltetrahydrofolate cyclo-ligase [K01934; EC 6.3.3.2]
  abcc1 (127158948): multidrug resistance-associated protein 1 isoform X1 [K05665; EC 7.6.2.3]
  abcc6b.2 (127158963): multidrug resistance-associated protein 1 [K05665; EC 7.6.2.3]
  abcc6a (127166949): multidrug resistance-associated protein 1 [K05665; EC 7.6.2.3]
  abcc2 (127175229): LOW QUALITY PROTEIN: canalicular multispecific organic anion transporter 1 [K05666]
  abcc3 (127173809): ATP-binding cassette sub-family C member 3 isoform X1 [K05667]
  abcc5 (127180863): multidrug resistance-associated protein 5 [K05668]
  abcc4 (127166809): multidrug resistance-associated protein 4 [K05673]
  127154615: broad substrate specificity ATP-binding cassette transporter ABCG2 [K05681]
  127154616: broad substrate specificity ATP-binding cassette transporter ABCG2-like [K05681]
  127155072: broad substrate specificity ATP-binding cassette transporter ABCG2 [K05681]
  127158075: LOW QUALITY PROTEIN: broad substrate specificity ATP-binding cassette transporter ABCG2-like [K05681]
  abcg2d (127167865): broad substrate specificity ATP-binding cassette transporter ABCG2d [K05681]
  abcg2b (127170536): LOW QUALITY PROTEIN: broad substrate specificity ATP-binding cassette transporter ABCG2b [K05681]
  abcg2c (127174959): broad substrate specificity ATP-binding cassette transporter ABCG2c isoform X1 [K05681]
  slc22a6l (127151939): solute carrier family 22 member 6 [K08203]
  rtbdn (127163416): retbindin [K13649]
  folr (127177634): folate receptor [K13649]
  slco2b1 (127152524): solute carrier organic anion transporter family member 2B1 isoform X1 [K14352]
  slc19a1 (127166717): reduced folate transporter isoform X1 [K14609]
  slc46a1 (127177307): proton-coupled folate transporter [K14613]
  zgc:174356 (127179315): proton-coupled folate transporter isoform X1 [K14613]
  mthfr (127169447): methylenetetrahydrofolate reductase (NADPH) [K25004; EC 1.5.1.53]

This pathway is Folate transport and metabolism - Labeo rohita (rohu).
KEGG pathway lroh04981
Class: Organismal Systems > Digestive system
